A KEGG organism pathway
Organism: Enterobacter hormaechei subsp. hormaechei (Prokaryotes > Bacteria > Enterobacteria > Enterobacter)
The steps and any description are KEGG's general ones. This genome's genes are matched to them by orthology.

## Reaction sequence 1
1) Pyruvate + Thiamin diphosphate => 2-(alpha-Hydroxyethyl)thiamine diphosphate. Pyruvate + Thiamin diphosphate <=> 2-(alpha-Hydroxyethyl)thiamine diphosphate + CO2 (R00014, EC 1.2.4.1). Catalysed by pyruvate dehydrogenase E1 component: aceE (LI64_03870).
2) 2-(alpha-Hydroxyethyl)thiamine diphosphate + Enzyme N6-(lipoyl)lysine <=> [Dihydrolipoyllysine-residue acetyltransferase] S-acetyldihydrolipoyllysine + Thiamin diphosphate (R03270, EC 1.2.4.1). Catalysed by pyruvate dehydrogenase E1 component: aceE.
3) [Dihydrolipoyllysine-residue acetyltransferase] S-acetyldihydrolipoyllysine <=> Acetyl-CoA + Enzyme N6-(dihydrolipoyl)lysine. Acetyl-CoA + Enzyme N6-(dihydrolipoyl)lysine <=> CoA + [Dihydrolipoyllysine-residue acetyltransferase] S-acetyldihydrolipoyllysine (R02569, EC 2.3.1.12). Catalysed by pyruvate dehydrogenase E2 component (dihydrolipoyllysine-residue acetyltransferase): aceF (LI64_03875).
* Alternative to steps 1-3: Pyruvate => Acetyl-CoA. Pyruvate + CoA + NAD+ <=> Acetyl-CoA + CO2 + NADH + H+ (R00209, EC 1.2.1.104). Catalysed by pyruvate dehydrogenase E1 component: aceE; dihydrolipoyl dehydrogenase: LI64_03880; pyruvate dehydrogenase E2 component (dihydrolipoyllysine-residue acetyltransferase): aceF. Alternatively: 2 Reduced ferredoxin + Acetyl-CoA + CO2 + 2 H+ <=> 2 Oxidized ferredoxin + Pyruvate + CoA (R01196, EC 1.2.7.1). Catalysed by pyruvate-ferredoxin/flavodoxin oxidoreductase: LI64_10705. Alternatively: Pyruvate + CoA + Oxidized flavodoxin <=> Acetyl-CoA + CO2 + Reduced flavodoxin (R10866, EC 1.2.8.1). Catalysed by pyruvate-ferredoxin/flavodoxin oxidoreductase: LI64_10705.
4) Enzyme N6-(dihydrolipoyl)lysine <=> Enzyme N6-(lipoyl)lysine. Enzyme N6-(dihydrolipoyl)lysine + NAD+ <=> Enzyme N6-(lipoyl)lysine + NADH + H+ (R07618, EC 1.8.1.4). Catalysed by dihydrolipoyl dehydrogenase: LI64_03880.

## Reaction sequence 2
1) Acetyl-CoA <=> Acetyl phosphate. Acetyl-CoA + Orthophosphate <=> CoA + Acetyl phosphate (R00230, EC 2.3.1.8). Catalysed by phosphate acetyltransferase: LI64_14835.
2) Acetyl phosphate <=> Acetate. ATP + Acetate <=> ADP + Acetyl phosphate (R00315, EC 2.7.2.1). Catalysed by acetate kinase: LI64_14830.

## Reaction sequence 3
1) Phosphoenolpyruvate + CO2 => Oxaloacetate. Orthophosphate + Oxaloacetate <=> H2O + Phosphoenolpyruvate + CO2 (R00345, EC 4.1.1.31). Catalysed by phosphoenolpyruvate carboxylase: LI64_21255.
2) Oxaloacetate <=> (S)-Malate. (S)-Malate + NAD+ <=> Oxaloacetate + NADH + H+ (R00342, EC 1.1.1.37). Catalysed by malate dehydrogenase: LI64_19330.

## Further reactions
* (S)-Malate <=> Pyruvate + CO2. (S)-Malate + NADP+ <=> Pyruvate + CO2 + NADPH + H+ (R00216, EC 1.1.1.40). Catalysed by malate dehydrogenase (oxaloacetate-decarboxylating)(NADP+): LI64_15300.
* Pyruvate <=> Phosphoenolpyruvate. ATP + Pyruvate + H2O <=> AMP + Phosphoenolpyruvate + Orthophosphate (R00199, EC 2.7.9.2). Catalysed by pyruvate, water dikinase: LI64_09310.
* Phosphoenolpyruvate => Pyruvate. ATP + Pyruvate <=> ADP + Phosphoenolpyruvate (R00200, EC 2.7.1.40). Catalysed by pyruvate kinase: LI64_09450, LI64_13035.
* Acetyl phosphate => Acetate. Acetyl phosphate + H2O <=> Acetate + Orthophosphate (R00317, EC 3.6.1.7). Catalysed by acylphosphatase: LI64_08075.
* Acetyl-CoA + Formate <=> Pyruvate. Acetyl-CoA + Formate <=> CoA + Pyruvate (R00212, EC 2.3.1.54). Catalysed by formate C-acetyltransferase: LI64_07790, LI64_18800.
* Acetate <=> Acetyl adenylate. ATP + Acetate <=> Diphosphate + Acetyl adenylate (R00316, EC 6.2.1.1). Catalysed by acetyl-CoA synthetase: LI64_01815.
* Acetyl adenylate <=> Acetyl-CoA. Acetyl adenylate + CoA <=> AMP + Acetyl-CoA (R00236, EC 6.2.1.1). Catalysed by acetyl-CoA synthetase: LI64_01815.
* Acetyl-CoA => Acetoacetyl-CoA. 2 Acetyl-CoA <=> CoA + Acetoacetyl-CoA (R00238, EC 2.3.1.9). Catalysed by acetyl-CoA C-acetyltransferase: LI64_17190.
* Acetyl-CoA => (S)-Malate. (S)-Malate + CoA <=> Acetyl-CoA + H2O + Glyoxylate (R00472, EC 2.3.3.9). Catalysed by malate synthase: LI64_01525.
* (S)-Malate <=> Pyruvate. (S)-Malate + NAD+ <=> Pyruvate + CO2 + NADH + H+ (R00214, EC 1.1.1.38). Catalysed by malate dehydrogenase (oxaloacetate-decarboxylating): LI64_11025.
* Pyruvate => Acetate. Pyruvate + Ubiquinone + H2O <=> Acetate + Ubiquinol + CO2 (R03145, EC 1.2.5.1). Catalysed by pyruvate dehydrogenase (quinone): LI64_07645.
* Acetyl-CoA => Malonyl-CoA. ATP + Acetyl-CoA + HCO3- <=> ADP + Orthophosphate + Malonyl-CoA (R00742, EC 6.4.1.2). Catalysed by acetyl-CoA carboxylase, biotin carboxylase subunit: LI64_19440; acetyl-CoA carboxylase carboxyl transferase subunit alpha: LI64_04325; acetyl-CoA carboxylase carboxyl transferase subunit beta: LI64_14955; acetyl-CoA carboxylase biotin carboxyl carrier protein: LI64_19435.
* Acetyl-CoA => alpha-Isopropylmalate. alpha-Isopropylmalate + CoA <=> Acetyl-CoA + 3-Methyl-2-oxobutanoic acid + H2O (R01213, EC 2.3.3.13). Catalysed by 2-isopropylmalate synthase: LI64_03675, LI64_16330.
* Pyruvate <=> (R)-Lactate. (R)-Lactate + Quinone <=> Pyruvate + Hydroquinone (R11591, EC 1.1.5.12). Catalysed by D-lactate dehydrogenase (quinone): LI64_14275.
* (R)-Lactate <=> Pyruvate. (R)-Lactate + NAD+ <=> Pyruvate + NADH + H+ (R00704, EC 1.1.1.28). Catalysed by D-lactate dehydrogenase (quinone): LI64_14275; D-lactate dehydrogenase: LI64_10345.
* Oxaloacetate <=> Phosphoenolpyruvate. ATP + Oxaloacetate <=> ADP + Phosphoenolpyruvate + CO2 (R00341, EC 4.1.1.49). Catalysed by phosphoenolpyruvate carboxykinase (ATP): LI64_20070.
* Phosphoenolpyruvate => Pyruvate. Nucleoside triphosphate + Pyruvate <=> NDP + Phosphoenolpyruvate (R02320, EC 2.7.1.40). Catalysed by pyruvate kinase: LI64_09450, LI64_13035.
* (S)-Malate <=> Fumarate. (S)-Malate <=> Fumarate + H2O (R01082, EC 4.2.1.2). Catalysed by fumarate hydratase D: LI64_09470; fumarate hydratase, class I: LI64_09800, LI64_13630; fumarate hydratase, class II: fumC (LI64_09805).
* Fumarate => Succinate. Quinone + Succinate <=> Hydroquinone + Fumarate (R02164, EC 1.3.5.1). Catalysed by succinate dehydrogenase flavoprotein subunit: LI64_02160; succinate dehydrogenase iron-sulfur subunit: LI64_02155; succinate dehydrogenase subunit C: LI64_02150; succinate dehydrogenase subunit D: LI64_02145.
* (S)-Malate <=> Oxaloacetate. (S)-Malate + FAD <=> Oxaloacetate + FADH2 (R01257, EC 1.1.5.4). Catalysed by malate dehydrogenase (quinone): LI64_14540.
* (S)-Lactate => Pyruvate. (S)-Lactate + 2 Ferricytochrome c <=> Pyruvate + 2 Ferrocytochrome c + 2 H+ (R00196, EC 1.1.2.3). Catalysed by L-lactate dehydrogenase (cytochrome): lldD (LI64_21100).
* Ethanol <=> Acetaldehyde. Ethanol + NADP+ <=> Acetaldehyde + NADPH + H+ (R00746, EC 1.1.1.2). Catalysed by alcohol/geraniol dehydrogenase (NADP+): LI64_19245.
* Acetaldehyde <=> Acetyl-CoA. Acetaldehyde + CoA + NAD+ <=> Acetyl-CoA + NADH + H+ (R00228, EC 1.2.1.10). Catalysed by acetaldehyde dehydrogenase / alcohol dehydrogenase: LI64_12220.
* Acetaldehyde <=> Acetate. Acetaldehyde + NAD+ + H2O <=> Acetate + NADH + H+ (R00710, EC 1.2.1.3). Catalysed by aldehyde dehydrogenase (NAD+): LI64_02915.
* Acetaldehyde <=> Acetate. Acetaldehyde + NADP+ + H2O <=> Acetate + NADPH + H+ (R00711, EC 1.2.1.-). Catalysed by aldehyde dehydrogenase: LI64_21010.
* Ethanol <=> Acetaldehyde. Ethanol + NAD+ <=> Acetaldehyde + NADH + H+ (R00754, EC 1.1.1.1). Catalysed by alcohol dehydrogenase: LI64_21505; S-(hydroxymethyl)glutathione dehydrogenase / alcohol dehydrogenase: LI64_11740, LI64_17920, LI64_23280; acetaldehyde dehydrogenase / alcohol dehydrogenase: LI64_12220; alcohol dehydrogenase, propanol-preferring: adhP (LI64_11015).
* (R)-S-Lactoylglutathione => (R)-Lactate. (R)-S-Lactoylglutathione + H2O <=> Glutathione + (R)-Lactate (R01736, EC 3.1.2.6). Catalysed by hydroxyacylglutathione hydrolase: LI64_04465, LI64_07905.
* (R)-Lactaldehyde <=> Methylglyoxal. (R)-Lactaldehyde + NAD+ <=> Methylglyoxal + NADH + H+ (R02527, EC 1.1.1.79). Catalysed by glyoxylate/hydroxypyruvate reductase: ghrA (LI64_08300).
* Methylglyoxal => Pyruvate. Methylglyoxal + NAD+ + H2O <=> Pyruvate + NADH + H+ (R00203, EC 1.2.1.22). Catalysed by lactaldehyde dehydrogenase / glycolaldehyde dehydrogenase: LI64_10580.
* (S)-Lactaldehyde => (S)-Lactate. (S)-Lactaldehyde + NAD+ + H2O <=> (S)-Lactate + NADH + H+ (R01446, EC 1.2.1.22). Catalysed by lactaldehyde dehydrogenase / glycolaldehyde dehydrogenase: LI64_10580.
* (R)-S-Lactoylglutathione <=> Methylglyoxal. (R)-S-Lactoylglutathione <=> Glutathione + Methylglyoxal (R02530, EC 4.4.1.5). Catalysed by lactoylglutathione lyase: LI64_09615.

## Other genes on the map
* LI64_01225: bifunctional glyoxylate/hydroxypyruvate reductase B [K00090; EC 1.1.1.79, 1.1.1.81, 1.1.1.215]
* LI64_12735: oxaloacetate tautomerase [K29029; EC 5.3.2.2]

## Compounds on the reference map, across all species
Pyruvate; Acetyl-CoA; Acetate; Oxaloacetate; Succinate; Formate; Thiamin diphosphate; Phosphoenolpyruvate; Malonyl-CoA; Acetaldehyde; Fumarate; (S)-Malate; (S)-Lactate; Acetyl phosphate; (R)-Lactate; Acetoacetyl-CoA; (S)-Lactaldehyde; Ethanol; Methylglyoxal; (R)-Lactaldehyde; (R)-2-Hydroxybutane-1,2,4-tricarboxylate; (R)-2-Ethylmalate; alpha-Isopropylmalate; Acetylenedicarboxylate; (R)-S-Lactoylglutathione; 2-Hydroxyethylenedicarboxylate; 2-(alpha-Hydroxyethyl)thiamine diphosphate; Acetyl adenylate; 2-Propylmalate; Enzyme N6-(lipoyl)lysine; Enzyme N6-(dihydrolipoyl)lysine; [Dihydrolipoyllysine-residue acetyltransferase] S-acetyldihydrolipoyllysine

The pathway described above: Pyruvate metabolism - Enterobacter hormaechei subsp. hormaechei
KEGG pathway eclz00620
Class: Metabolism > Carbohydrate metabolism

## Modules complete in this genome
* Phosphate acetyltransferase-acetate kinase pathway, acetyl-CoA => acetate (M00579)
* CAM (Crassulacean acid metabolism), dark (M00168)
* Pyruvate oxidation, pyruvate => acetyl-CoA (M00307)

## Related pathways
* Glycolysis / Gluconeogenesis; Citrate cycle (TCA cycle); Fatty acid biosynthesis; Alanine, aspartate and glutamate metabolism; Glycine, serine and threonine metabolism; Valine, leucine and isoleucine biosynthesis; Lysine biosynthesis; Glyoxylate and dicarboxylate metabolism; Propanoate metabolism; Butanoate metabolism; Nicotinate and nicotinamide metabolism
